Organism: Arabidopsis thaliana Ler
Source: LerCyc enzyme list, placed on PMN pathways by enzyme name (computationally predicted pathway/genome database)

Steps:
1. acetyl-CoA + H2O + oxaloacetate => citrate + coenzyme A + H+ (EC 2.3.3.3, 2.3.3.16, 2.3.3.1)
   enzyme: citrate synthase, encoded by GENE-AXX17_AT3G54500, GENE-AXX17_AT2G40190, GENE-AXX17_AT2G41910, GENE-AXX17_AT3G53290, GENE-AXX17_AT3G53300, GENE-AXX17_AT4G27880
   follows step 6
2. citrate <=> cis-aconitate + H2O (EC 4.2.1.3)
   enzyme: aconitase, encoded by GENE-AXX17_AT5G54080, GENE-AXX17_AT4G31120, GENE-AXX17_AT2G04790, GENE-AXX17_AT4G40960
3. cis-aconitate + H2O <=> D-threo-isocitrate (EC 4.2.1.3)
   enzyme: aconitase, encoded by GENE-AXX17_AT5G54080, GENE-AXX17_AT4G31120, GENE-AXX17_AT2G04790, GENE-AXX17_AT4G40960
4. D-threo-isocitrate => glyoxylate + succinate (EC 4.1.3.1)
   enzyme: isocitrate lyase, encoded by GENE-AXX17_AT3G23300
5. acetyl-CoA + H2O + glyoxylate => H+ + (S)-malate + coenzyme A (EC 2.3.3.9)
   enzyme: malate synthase A, encoded by GENE-AXX17_AT5G03190
6. (S)-malate + NAD+ <=> oxaloacetate + NADH + H+ (EC 1.1.1.37)
   enzyme: malate dehydrogenase, encoded by GENE-AXX17_AT3G41510, GENE-AXX17_AT1G47550, GENE-AXX17_AT5G55920, GENE-AXX17_AT2G18360, GENE-AXX17_AT3G48280, GENE-AXX17_AT3G15670, GENE-AXX17_AT1G03690, GENE-AXX17_AT2G15240, GENE-AXX17_AT5G25840, GENE-AXX17_AT5G09190, GENE-AXX17_AT1G74580, GENE-AXX17_AT5G11400, GENE-AXX17_AT4G00720, GENE-AXX17_AT5G41330, GENE-AXX17_AT5G57670, GENE-AXX17_AT2G08690

Genes (28): GENE-AXX17_AT3G54500, GENE-AXX17_AT2G40190, GENE-AXX17_AT2G41910, GENE-AXX17_AT3G53290, GENE-AXX17_AT3G53300, GENE-AXX17_AT4G27880, GENE-AXX17_AT5G54080, GENE-AXX17_AT4G31120, GENE-AXX17_AT2G04790, GENE-AXX17_AT4G40960, GENE-AXX17_AT3G23300, GENE-AXX17_AT5G03190, GENE-AXX17_AT3G41510, GENE-AXX17_AT1G47550, GENE-AXX17_AT5G55920, GENE-AXX17_AT2G18360, GENE-AXX17_AT3G48280, GENE-AXX17_AT3G15670, GENE-AXX17_AT1G03690, GENE-AXX17_AT2G15240, GENE-AXX17_AT5G25840, GENE-AXX17_AT5G09190, GENE-AXX17_AT1G74580, GENE-AXX17_AT5G11400, GENE-AXX17_AT4G00720, GENE-AXX17_AT5G41330, GENE-AXX17_AT5G57670, GENE-AXX17_AT2G08690

The pathway described above is: glyoxylate cycle

Identifier: GLYOXYLATE-BYPASS
Synonyms: glyoxylate bypass; glyoxylate shunt
Pathway class: Generation of Precursor Metabolites and Energy
Part of: superpathway of glyoxylate cycle and fatty acid degradation
Linked pathways: acetyl-CoA -> pyruvate decarboxylation to acetyl CoA; succinate -> Biosynthesis
Evidence in the reference record: experimental

Summary (from the reference record of this pathway):
General Information: The glyoxylate cycle is involved primarily in the conversion of lipids into carbohydrates, which occurs in germinating oil seeds (for an overview, see superpathway of glyoxylate cycle and fatty acid degradation). This pathway is essentially a modified version of the TCA cycle (see TCA cycle II (plants and fungi)) that bypasses those steps in the cycle that lead to a loss of CO2. This pathway uses a two-step bypass (compared to the TCA cycle), which converts D-isocitrate to form succinate and (S)-malate via the formation of glyoxylate. The two enzymes responsible for this bypass are isocitrate lyase (EC 4.1.3.1) and malate synthase (EC 2.3.3.9).
